# Propanoate metabolism - Pollutimonas thiosulfatoxidans
KEGG pathway pus00640
Organism: Pollutimonas thiosulfatoxidans (Prokaryotes > Bacteria > Betaproteobacteria > Pollutimonas)
The steps and any description are KEGG's general ones. This genome's genes are matched to them by orthology.
Class: Metabolism > Carbohydrate metabolism

## Methylcitrate cycle (module M00982, complete in this genome)
1) Oxaloacetate + Propanoyl-CoA <=> 2-Methylcitrate. 2-Methylcitrate + CoA <=> Propanoyl-CoA + Oxaloacetate + H2O (R00931, EC 2.3.3.5). Catalysed by 2-methylcitrate synthase: CKA81_08160.
2) 2-Methylcitrate => 2-Methyl-trans-aconitate. 2-Methylcitrate <=> 2-Methyl-trans-aconitate + H2O (R11263, EC 4.2.1.117). Catalysed by 2-methylcitrate dehydratase (2-methyl-trans-aconitate forming): acnD (CKA81_08165).
3) 2-Methyl-trans-aconitate <=> (Z)-But-2-ene-1,2,3-tricarboxylate (R11264, EC 5.3.3.-). Catalysed by 2-methylaconitate isomerase: prpF (CKA81_08170).
Alternative to steps 2-3: 2-Methylcitrate => (Z)-But-2-ene-1,2,3-tricarboxylate. 2-Methylcitrate <=> (Z)-But-2-ene-1,2,3-tricarboxylate + H2O (R04424, EC 4.2.1.79). Catalysed by 2-methylcitrate dehydratase: CKA81_08175.
4) (Z)-But-2-ene-1,2,3-tricarboxylate <=> (2S,3R)-3-Hydroxybutane-1,2,3-tricarboxylate. (2S,3R)-3-Hydroxybutane-1,2,3-tricarboxylate <=> (Z)-But-2-ene-1,2,3-tricarboxylate + H2O (R04425, EC 4.2.1.99). Catalysed by aconitate hydratase 2 / 2-methylisocitrate dehydratase: acnB (CKA81_08185).
5) (2S,3R)-3-Hydroxybutane-1,2,3-tricarboxylate <=> Succinate. (2S,3R)-3-Hydroxybutane-1,2,3-tricarboxylate <=> Pyruvate + Succinate (R00409, EC 4.1.3.30). Catalysed by methylisocitrate lyase: CKA81_08155.
6) Succinate => Fumarate. Quinone + Succinate <=> Hydroquinone + Fumarate (R02164, EC 1.3.5.1). Catalysed by succinate dehydrogenase flavoprotein subunit: CKA81_08130; succinate dehydrogenase iron-sulfur subunit: sdhB (CKA81_08125), sdhB (CKA81_16910); succinate dehydrogenase cytochrome b subunit: sdhC (CKA81_08140), sdhC (CKA81_16920); succinate dehydrogenase membrane anchor subunit: sdhD (CKA81_08135), sdhD (CKA81_16915).
7) Fumarate => (S)-Malate. (S)-Malate <=> Fumarate + H2O (R01082, EC 4.2.1.2). Catalysed by fumarate hydratase, class II: fumC (CKA81_05640).
8) (S)-Malate => Oxaloacetate. (S)-Malate + NAD+ <=> Oxaloacetate + NADH + H+ (R00342, EC 1.1.1.37). Catalysed by malate dehydrogenase: CKA81_08150.

## Further reactions
Propenoyl-CoA <=> 3-Hydroxypropionyl-CoA. 3-Hydroxypropionyl-CoA <=> Propenoyl-CoA + H2O (R03045, EC 4.2.1.17). Catalysed by enoyl-CoA hydratase: CKA81_11410; 3-hydroxyacyl-CoA dehydrogenase / enoyl-CoA hydratase / 3-hydroxybutyryl-CoA epimerase: CKA81_14630.
3-Oxopropanoate => Acetyl-CoA. 3-Oxopropanoate + CoA + NAD+ <=> Acetyl-CoA + CO2 + NADH + H+ (R00705, EC 1.2.1.18, 1.2.1.27). Catalysed by malonate-semialdehyde dehydrogenase (acetylating) / methylmalonate-semialdehyde dehydrogenase: mmsA (CKA81_02450), mmsA (CKA81_05630).
3-Oxopropanoate => Acetyl-CoA. 3-Oxopropanoate + CoA + NADP+ <=> Acetyl-CoA + CO2 + NADPH + H+ (R00706, EC 1.2.1.18). Catalysed by malonate-semialdehyde dehydrogenase (acetylating) / methylmalonate-semialdehyde dehydrogenase: mmsA.
Propanoyl-CoA <=> Propionyladenylate. Propionyladenylate + CoA <=> AMP + Propanoyl-CoA (R00926, EC 6.2.1.1). Catalysed by acetyl-CoA synthetase: acs (CKA81_02480), CKA81_02560, CKA81_09245, acs (CKA81_09265).
Propionyladenylate <=> Propanoate. ATP + Propanoate <=> Diphosphate + Propionyladenylate (R01354, EC 6.2.1.1). Catalysed by acetyl-CoA synthetase: acs, CKA81_02560, CKA81_09245.
Propanoate <=> Propanoyl-CoA. ATP + Propanoate + CoA <=> ADP + Orthophosphate + Propanoyl-CoA (R00920, EC 6.2.1.13). Catalysed by acetate---CoA ligase (ADP-forming): CKA81_01575.
Thiamin diphosphate + 2-Oxobutanoate => 2-(alpha-Hydroxypropyl)thiamine diphosphate. 2-Oxobutanoate + Thiamin diphosphate <=> 2-(alpha-Hydroxypropyl)thiamine diphosphate + CO2 (R10996, EC 1.2.4.4). Catalysed by 2-oxoisovalerate dehydrogenase E1 component subunit alpha: CKA81_04300; 2-oxoisovalerate dehydrogenase E1 component subunit beta: CKA81_04305.
2-(alpha-Hydroxypropyl)thiamine diphosphate + Enzyme N6-(lipoyl)lysine <=> Enzyme N6-(S-propyldihydrolipoyl)lysine + Thiamin diphosphate (R10997, EC 1.2.4.4). Catalysed by 2-oxoisovalerate dehydrogenase E1 component subunit alpha: CKA81_04300; 2-oxoisovalerate dehydrogenase E1 component subunit beta: CKA81_04305.
Enzyme N6-(S-propyldihydrolipoyl)lysine => Enzyme N6-(dihydrolipoyl)lysine + Propanoyl-CoA. Propanoyl-CoA + Enzyme N6-(dihydrolipoyl)lysine <=> CoA + Enzyme N6-(S-propyldihydrolipoyl)lysine (R10998, EC 2.3.1.168). Catalysed by 2-oxoisovalerate dehydrogenase E2 component (dihydrolipoyl transacylase): CKA81_04310.
Enzyme N6-(dihydrolipoyl)lysine => Enzyme N6-(lipoyl)lysine. Enzyme N6-(dihydrolipoyl)lysine + NAD+ <=> Enzyme N6-(lipoyl)lysine + NADH + H+ (R07618, EC 1.8.1.4). Catalysed by dihydrolipoyl dehydrogenase: lpdA (CKA81_04315), CKA81_08790, lpdA (CKA81_08095), lpdA (CKA81_06150), CKA81_06195.
Propanoate <=> Propanoyl phosphate. ATP + Propanoate <=> ADP + Propanoyl phosphate (R01353, EC 2.7.2.1). Catalysed by acetate kinase: CKA81_04585.
3-Oxopropanoate <=> beta-Alanine. L-Alanine + 3-Oxopropanoate <=> Pyruvate + beta-Alanine (R00907, EC 2.6.1.18). Catalysed by beta-alanine--pyruvate transaminase: CKA81_00430.
Acetyl-CoA => Malonyl-CoA. ATP + Acetyl-CoA + HCO3- <=> ADP + Orthophosphate + Malonyl-CoA (R00742, EC 6.4.1.2). Catalysed by acetyl-CoA carboxylase, biotin carboxylase subunit: accC (CKA81_10895); acetyl-CoA carboxylase carboxyl transferase subunit alpha: CKA81_08550; acetyl-CoA carboxylase carboxyl transferase subunit beta: CKA81_02275; acetyl-CoA carboxylase biotin carboxyl carrier protein: CKA81_14105, accB (CKA81_10900).
Malonyl-CoA => Acetyl-CoA. Malonyl-CoA <=> Acetyl-CoA + CO2 (R00233, EC 4.1.1.9). Catalysed by malonyl-CoA decarboxylase: CKA81_09125.
(S)-Methylmalonate semialdehyde => Propanoyl-CoA. (S)-Methylmalonate semialdehyde + CoA + NAD+ <=> Propanoyl-CoA + CO2 + NADH + H+ (R00935, EC 1.2.1.27). Catalysed by malonate-semialdehyde dehydrogenase (acetylating) / methylmalonate-semialdehyde dehydrogenase: mmsA.
Succinate <=> Succinyl-CoA. ATP + Succinate + CoA <=> ADP + Orthophosphate + Succinyl-CoA (R00405, EC 6.2.1.5). Catalysed by succinyl-CoA synthetase alpha subunit: CKA81_06550; succinyl-CoA synthetase beta subunit: CKA81_06555.

## Compounds on the reference map, across all species
Acetyl-CoA; Succinate; Thiamin diphosphate; Malonyl-CoA; Succinyl-CoA; beta-Alanine; Propanoyl-CoA; 2-Oxobutanoate; Glycerone phosphate; Propanoate; (S)-Lactate; 3-Oxopropanoate; (S)-Lactaldehyde; Propanal; Acrylic acid; Methylglyoxal; Propane-1,2-diol; (S)-Methylmalonyl-CoA; Propynoate; Lactoyl-CoA; Propenoyl-CoA; 3-Hydroxypropanoate; (R)-Methylmalonyl-CoA; Methylmalonate; 2-Methylcitrate; beta-Alanyl-CoA; Propanoyl phosphate; (Z)-But-2-ene-1,2,3-tricarboxylate; (2S,3R)-3-Hydroxybutane-1,2,3-tricarboxylate; Hydroxyacetone; 3-Hydroxypropionyl-CoA; Propane-1-ol; Propionyladenylate; 2-Hydroxybutanoic acid; 3-Oxopropionyl-CoA; (S)-Methylmalonate semialdehyde; Enzyme N6-(lipoyl)lysine; Enzyme N6-(dihydrolipoyl)lysine; 2-(alpha-Hydroxypropyl)thiamine diphosphate; Enzyme N6-(S-propyldihydrolipoyl)lysine; 2-Methyl-trans-aconitate

## Modules complete in this genome
Methylcitrate cycle (M00982)

## Related pathways
Glycolysis / Gluconeogenesis; Citrate cycle (TCA cycle); Glycine, serine and threonine metabolism; Cysteine and methionine metabolism; Valine, leucine and isoleucine degradation; beta-Alanine metabolism; Pyruvate metabolism; C5-Branched dibasic acid metabolism; Pantothenate and CoA biosynthesis
